One subsystem of 1891186.3 (emmamglass/ProbioticsAndWomensHealth), a genome-scale metabolic model of Vibrio aphrogenes: 9 reactions and 10 genes.
The model file names no subsystems; reactions are grouped by the subsystem or pathway that their identifiers have in BiGG, VMH, KEGG or MetaCyc, so a group may be only a fragment of its pathway.
Gene identifiers with a prefix, such as adi:B5T_00050, appear to be sequence matches in KEGG and can belong to other species.

reaction | equation | compartment | EC | gene rule | PMID
Indole Acetamide Hydrolase | Indole-3-acetamide + H2O → Indoleacetate + NH3 | cytosol | 3.5.1.4 | adi:B5T_00050 or vei:Veis_0353 or lagg:B0E33_10030 | -
Indole-3-acetaldehyde:NAD+ oxidoreductase | Indoleacetaldehyde + H2O + NAD ⇌ NADH + 2 H+ + Indoleacetate | cytosol | 1.2.1.3 | bxe:Bxe_A0172 | -
3-Indoleacetonitrile aminohydrolase | 3-Indoleacetonitrile + 2 H2O ⇌ NH3 + Indoleacetate | cytosol | 3.5.5.1 | amc:MADE_1001325 | -
2-Aminomuconate Aminohydrolase | o-Aminomuconate + H2O → 4-Oxalocrotonate + NH3 | cytosol | 3.5.99.5 | rgl:CS053_05990 | -
5-Hydroxyindoleacetaldehyde:NAD+ oxidoreductase | 5-Hydroxyindoleacetaldehyde + H2O + NAD ⇌ 5-Hydroxyindoleacetate + NADH + 2 H+ | cytosol | 1.2.1.3 | bxe:Bxe_A0172 | -
2-Oxoadipate Dehydrogenase Complex | 2-Oxoadipate + NAD + CoA ⇌ Glutaryl-CoA + NADH + CO2 | cytosol | 1.2.4.2, 1.8.1.4, 2.3.1.61 | vag:N646_2999 | -
Acetyl-CoA:aralkylamine N-acetyltransferase | Serotonin + Acetyl-CoA → N-Acetylserotonin + CoA + H+ | cytosol | 2.3.1.87 | eame:GXP68_21665 | -
Hydorogen-peroxide:hydrogen-peroxide oxidoreductase | 2 3-Hydroxyanthranilate + 4 O2 → 2 O2- + Cinnavalininate + 2 H2O2 + 2 H+ | cytosol | 1.11.1.21, 1.11.1.6 | gsn:YC6258_04616 | -
2-Aminophenol:Oxygen Oxidoreductase (Dimerizing) | 4 o-Aminophenol + 3 O2 → 2 Isophenoxazine + 6 H2O | cytosol | 1.10.3.4 | shy:SHJG_7149 | -

Subsystem: Tryptophan metabolism